DTTP biosynthesis in Peribacillus asahii

Class: Pyrimidine metabolism. Proteins placed by automatic annotation (unreviewed entries).

Member: thymidylate synthase (EC 2.1.1.45). Genes: thyA (D1953_00670, A0A398BHI1)
  dUMP + (6R)-5,10-methylene-5,6,7,8-tetrahydrofolate = 7,8-dihydrofolate + dTMP [RHEA:12104]
